# Selenocompound metabolism - Polaribacter litorisediminis
KEGG pathway plit00450
Organism: Polaribacter litorisediminis (Prokaryotes > Bacteria > Bacteroidota > Polaribacter)
The steps and any description are KEGG's general ones. This genome's genes are matched to them by orthology.
Class: Metabolism > Metabolism of other amino acids

## Reactions
  L-Selenocysteine => L-Alanine + Hydrogen selenide. L-Selenocysteine + Reduced acceptor <=> Hydrogen selenide + L-Alanine + Acceptor (R03599, EC 4.4.1.16). Catalysed by cysteine desulfurase / selenocysteine lyase: K8354_16330.
  Selenate => Adenylyl selenate. ATP + Selenate <=> Diphosphate + Adenylyl selenate (R04929, EC 2.7.7.4). Catalysed by sulfate adenylyltransferase subunit 1: K8354_09845; sulfate adenylyltransferase subunit 2: cysD (K8354_09850).
  L-Selenocystathionine => Selenohomocysteine. L-Selenocystathionine + H2O <=> Selenohomocysteine + Ammonia + Pyruvate (R04941, EC 4.4.1.13). Catalysed by cysteine-S-conjugate beta-lyase: K8354_05515, K8354_13630.
  Selenohomocysteine => L-Selenomethionine. Selenohomocysteine + 5-Methyltetrahydropteroyltri-L-glutamate <=> L-Selenomethionine + Tetrahydropteroyltri-L-glutamate (R09365, EC 2.1.1.13). Catalysed by 5-methyltetrahydrofolate--homocysteine methyltransferase: K8354_12970, K8354_12975.
  L-Selenomethionine => Methaneselenol. L-Selenomethionine + H2O <=> Methaneselenol + Ammonia + 2-Oxobutanoate (R04770, EC 4.4.1.11). Catalysed by methionine-gamma-lyase: K8354_00505.
  L-Selenomethionine => Selenomethionyl-tRNA(Met). ATP + L-Selenomethionine + tRNA(Met) <=> AMP + Diphosphate + Selenomethionyl-tRNA(Met) (R04773, EC 6.1.1.10). Catalysed by methionyl-tRNA synthetase: metG (K8354_16835).
  Selenite => Hydrogen selenide. Hydrogen selenide + 3 NADP+ + 3 H2O <=> Selenite + 3 NADPH + 5 H+ (R03596, EC 1.8.1.9). Catalysed by thioredoxin reductase (NADPH): trxB (K8354_10215), K8354_13975.
  Methylselenic acid => Methaneselenol. 2 NADPH + 2 H+ + Methylselenic acid <=> 2 NADP+ + 2 H2O + Methaneselenol (R09372, EC 1.8.1.9). Catalysed by thioredoxin reductase (NADPH): trxB, K8354_13975.
